A KEGG organism pathway
Organism: Lentisphaerae bacterium WC36 (Prokaryotes > Bacteria > Lentisphaerota > unclassified Lentisphaerota)
Derived from the reference map by orthology, which does not show that the pathway is active here.
Only part of this genome's gene assignments is listed here.

Reactions:
- Acyl phosphate + sn-Glycerol 3-phosphate => 1-Acyl-sn-glycerol 3-phosphate. Acyl phosphate + sn-Glycerol 3-phosphate <=> 1-Acyl-sn-glycerol 3-phosphate + Orthophosphate (R12241, EC 2.3.1.275). Catalysed by acyl phosphate:glycerol-3-phosphate acyltransferase: plsY (LJT99_12700).
- Glycerone => Glycerone phosphate. Phosphoenolpyruvate + Glycerone <=> Pyruvate + Glycerone phosphate (R01012, EC 2.7.1.121). Catalysed by phosphoenolpyruvate---glycerone phosphotransferase subunit DhaL: dhaL (LJT99_01335).
- Acyl-[acyl-carrier protein] => Acyl phosphate. Acyl-[acyl-carrier protein] + Orthophosphate <=> Acyl phosphate + Acyl-carrier protein (R12240, EC 2.3.1.274). Catalysed by phosphate acyltransferase: plsX (LJT99_13335).

The pathway described above: Glycerolipid metabolism - Lentisphaerae bacterium WC36
KEGG pathway lbac00561
Class: Metabolism > Lipid metabolism
